Regulon: Bradi2g07357 targets
Species: Brachypodium distachyon
Database: PlantRegMap
Method: promoter motif matches that lie in conserved elements or pass the FunTFBS conservation filter

Targets with a functional binding site (FunTFBS) (578):
Bradi5g21620, Bradi5g07740, Bradi4g05903, Bradi2g08900, Bradi2g40110, Bradi3g16030, Bradi1g18476, Bradi1g20710, Bradi2g12050, Bradi3g43900, Bradi1g48120, Bradi4g32880, Bradi2g61387, Bradi1g73873, Bradi1g18470, Bradi2g07437, Bradi3g06193, Bradi3g19477, Bradi2g12290, Bradi1g03800, Bradi2g36840, Bradi3g17539, Bradi4g36910, Bradi4g42210, Bradi3g06280,
Bradi5g02340, Bradi5g06147, Bradi2g04471, Bradi1g23960, Bradi4g08400, Bradi1g78480, Bradi3g32860, Bradi2g56470, Bradi3g18440, Bradi2g03560, Bradi5g18500, Bradi2g01840, Bradi4g28905, Bradi2g62270, Bradi2g16190, Bradi1g66340, Bradi2g02503, Bradi2g08380, Bradi3g46830, Bradi1g21030, Bradi2g38726, Bradi1g63320, Bradi1g50020, Bradi1g02470, Bradi3g51000,
Bradi3g20597, Bradi1g48800, Bradi3g42600, Bradi3g38277, Bradi2g49980, Bradi2g17760, Bradi1g04660, Bradi3g30080, Bradi1g28031, Bradi1g47427, Bradi2g13540, Bradi2g19572, Bradi4g32790, Bradi2g27840, Bradi4g36420, Bradi2g48030, Bradi1g15940, Bradi3g59795, Bradi5g09323, Bradi3g14270, Bradi3g14412, Bradi1g18730, Bradi5g20040, Bradi1g33210, Bradi1g31440,
Bradi2g11910, Bradi3g42980, Bradi4g25970, Bradi1g62037, Bradi2g18660, Bradi2g09177, Bradi3g00640, Bradi3g35590, Bradi4g31158, Bradi1g71410, Bradi4g35920, Bradi3g18232, Bradi1g58615, Bradi3g40382, Bradi4g43180, Bradi3g60628, Bradi1g69725, Bradi4g11380, Bradi2g16200, Bradi1g29435, Bradi3g23365, Bradi4g04290, Bradi5g12610, Bradi4g05976, Bradi2g36584,
Bradi2g20302, Bradi4g20210, Bradi3g55460, Bradi1g31430, Bradi1g22020, Bradi3g48020, Bradi2g34102, Bradi3g02252, Bradi2g43362, Bradi2g62257, Bradi1g54598, Bradi2g48431, Bradi4g28425, Bradi1g00491, Bradi3g34370, Bradi4g30017, Bradi1g53652, Bradi3g09915, Bradi1g09300, Bradi2g18110, Bradi1g18710, Bradi2g51770, Bradi2g41210, Bradi4g01620, Bradi1g24830,
Bradi4g00900, Bradi1g02730, Bradi1g09080, Bradi3g54475, Bradi1g11180, Bradi4g04040, Bradi1g57293, Bradi4g34170, Bradi5g13440, Bradi3g15097, Bradi4g12610, Bradi3g57480, Bradi4g05995, Bradi4g33286, Bradi2g40660, Bradi1g02697, Bradi5g14320, Bradi1g37736, Bradi3g08680, Bradi2g17350, Bradi3g15020, Bradi2g50139, Bradi1g10720, Bradi4g06650, Bradi1g77785,
Bradi4g05570, Bradi4g28910, Bradi1g49670, Bradi1g73960, Bradi2g03910, Bradi3g36520, Bradi2g15940, Bradi2g07840, Bradi1g65000, Bradi5g24960, Bradi4g02690, Bradi5g14701, Bradi1g72092, Bradi3g33254, Bradi4g30030, Bradi3g55130, Bradi4g41973, Bradi4g03260, Bradi2g07400, Bradi4g07945, Bradi4g26905, Bradi2g25130, Bradi2g58697, Bradi1g72100, Bradi2g53210,
Bradi5g24300, Bradi1g76413, Bradi1g08080, Bradi1g29427, Bradi3g53696, Bradi4g23696, Bradi2g23931, Bradi1g76520, Bradi4g17150, Bradi2g36095, Bradi4g01920, Bradi3g14240, Bradi1g07020, Bradi2g22967, Bradi1g37178, Bradi2g62090, Bradi2g36067, Bradi4g04120, Bradi4g24630, Bradi2g36730, Bradi1g42030, Bradi2g37410, Bradi1g66770, Bradi5g17440, Bradi4g04650,
Bradi1g17970, Bradi1g28220, Bradi1g35905, Bradi3g02240, Bradi2g61970, Bradi2g37540, Bradi2g14330, Bradi2g49727, Bradi1g20650, Bradi5g08220, Bradi3g38831, Bradi5g23280, Bradi2g16030, Bradi4g37950, Bradi2g57027, Bradi1g77440, Bradi3g29483, Bradi5g20065, Bradi3g53490, Bradi3g33320, Bradi2g10458, Bradi2g53530, Bradi4g44826, Bradi2g45250, Bradi1g68516,
Bradi3g11596, Bradi3g43840, Bradi1g49220, Bradi3g41850, Bradi2g25566, Bradi1g09415, Bradi3g13810, Bradi4g09265, Bradi5g20900, Bradi2g53377, Bradi4g28230, Bradi2g04161, Bradi1g49890, Bradi1g20715, Bradi4g09390, Bradi4g35030, Bradi1g19510, Bradi3g01240, Bradi1g20880, Bradi4g13130, Bradi2g09095, Bradi3g00377, Bradi1g17460, Bradi1g78105, Bradi2g24360,
Bradi1g08050, Bradi4g10621, Bradi5g22321, Bradi3g31040, Bradi1g66896, Bradi1g49260, Bradi1g07611, Bradi3g16475, Bradi4g23040, Bradi3g16427, Bradi1g21850, Bradi2g52180, Bradi3g60490, Bradi1g19850, Bradi1g17230, Bradi2g15960, Bradi1g53620, Bradi2g08637, Bradi4g44190, Bradi5g11925, Bradi1g13520, Bradi2g06190, Bradi4g41050, Bradi2g01258, Bradi3g41840,
Bradi3g51690, Bradi2g16090, Bradi1g76981, Bradi1g08230, Bradi1g60620, Bradi2g23637, Bradi2g42310, Bradi4g11470, Bradi4g07538, Bradi2g17180, Bradi4g25440, Bradi2g18860, Bradi3g07340, Bradi1g32732, Bradi1g18720, Bradi3g55340, Bradi3g19611, Bradi2g48500, Bradi3g28220, Bradi3g52951, Bradi4g41690, Bradi1g45290, Bradi2g54910, Bradi4g06655, Bradi2g32957,
Bradi2g45420, Bradi1g65480, Bradi4g39927, Bradi2g41170, Bradi1g18607, Bradi2g25050, Bradi2g57280, Bradi1g34516, Bradi5g12820, Bradi3g22400, Bradi4g33440, Bradi2g58241, Bradi3g55330, Bradi1g41780, Bradi2g05705, Bradi3g36020, Bradi3g32220, Bradi3g55160, Bradi1g09980, Bradi5g24775, Bradi2g39517, Bradi3g42720, Bradi4g16980, Bradi2g06885, Bradi3g02232,
Bradi2g62760, Bradi3g34840, Bradi1g71420, Bradi4g45531, Bradi1g21730, Bradi2g15870, Bradi1g21250, Bradi4g17287, Bradi2g41237, Bradi1g50470, Bradi1g04980, Bradi1g11530, Bradi3g43192, Bradi1g03900, Bradi2g27945, Bradi4g11116, Bradi1g46192, Bradi1g12476, Bradi3g02393, Bradi3g05920, Bradi1g77940, Bradi4g13740, Bradi1g43940, Bradi3g42860, Bradi5g14230,
Bradi2g45086, Bradi3g03080, Bradi3g43475, Bradi1g12250, Bradi3g05640, Bradi1g49900, Bradi2g42430, Bradi3g56710, Bradi2g35100, Bradi1g54977, Bradi1g27450, Bradi2g37230, Bradi2g16500, Bradi1g66800, Bradi2g57160, Bradi2g23136, Bradi5g21800, Bradi2g58195, Bradi1g06867, Bradi3g23380, Bradi1g20150, Bradi2g55292, Bradi1g62850, Bradi2g14440, Bradi4g37040,
Bradi4g30310, Bradi3g07556, Bradi3g19960, Bradi1g62360, Bradi2g05710, Bradi4g33830, Bradi4g01185, Bradi3g41230, Bradi2g54595, Bradi1g55510, Bradi4g43117, Bradi2g21780, Bradi3g34835, Bradi4g17280, Bradi1g76390, Bradi1g63010, Bradi4g13798, Bradi3g02110, Bradi2g47840, Bradi4g40280, Bradi1g72718, Bradi1g72286, Bradi4g43690, Bradi4g05560, Bradi3g02803,
Bradi3g10105, Bradi1g77182, Bradi2g10400, Bradi2g35578, Bradi4g24950, Bradi1g68800, Bradi1g55667, Bradi3g13800, Bradi1g60875, Bradi2g35635, Bradi2g26190, Bradi1g66177, Bradi1g74070, Bradi1g24796, Bradi1g47880, Bradi4g28107, Bradi3g06695, Bradi3g37512, Bradi1g56570, Bradi1g66000, Bradi4g23963, Bradi4g09982, Bradi5g00478, Bradi4g30897, Bradi4g00850,
Bradi3g18330, Bradi5g15692, Bradi4g36780, Bradi1g70120, Bradi1g36960, Bradi4g14891, Bradi4g09180, Bradi4g13802, Bradi3g44280, Bradi3g60590, Bradi5g16917, Bradi1g49663, Bradi2g12933, Bradi1g51586, Bradi1g54955, Bradi2g06740, Bradi2g61540, Bradi2g05094, Bradi4g04113, Bradi4g42126, Bradi1g02990, Bradi4g11347, Bradi2g46840, Bradi1g11557, Bradi5g24950,
Bradi2g46937, Bradi4g43980, Bradi2g16223, Bradi4g02700, Bradi1g37520, Bradi2g38160, Bradi1g20660, Bradi2g01270, Bradi1g20140, Bradi4g11880, Bradi3g43120, Bradi3g43195, Bradi2g43350, Bradi5g14341, Bradi4g06720, Bradi2g60705, Bradi1g29760, Bradi5g12285, Bradi3g28890, Bradi1g50732, Bradi2g50670, Bradi3g01390, Bradi2g35703, Bradi1g77179, Bradi3g10360,
Bradi3g57657, Bradi4g26681, Bradi1g36690, Bradi1g32390, Bradi1g30835, Bradi1g50881, Bradi2g35965, Bradi1g49230, Bradi3g14662, Bradi3g57260, Bradi4g26627, Bradi3g55805, Bradi4g01630, Bradi3g00374, Bradi5g14070, Bradi2g55140, Bradi2g21770, Bradi1g77997, Bradi1g28770, Bradi2g16050, Bradi3g57130, Bradi4g38830, Bradi1g46400, Bradi2g01207, Bradi3g55912,
Bradi1g53370, Bradi5g03244, Bradi4g27550, Bradi2g53650, Bradi4g31030, Bradi4g14101, Bradi2g09060, Bradi1g50460, Bradi2g04460, Bradi5g13435, Bradi3g42390, Bradi2g06980, Bradi1g68697, Bradi1g02505, Bradi4g26100, Bradi1g12503, Bradi2g57240, Bradi3g57700, Bradi2g60932, Bradi4g16230, Bradi4g37960, Bradi4g10346, Bradi3g39280, Bradi3g33350, Bradi3g06310,
Bradi3g26377, Bradi3g47537, Bradi3g14160, Bradi4g19510, Bradi4g35680, Bradi1g16620, Bradi2g45147, Bradi1g63160, Bradi2g59910, Bradi2g00783, Bradi3g14340, Bradi2g37521, Bradi1g13750, Bradi2g22360, Bradi1g58251, Bradi3g32080, Bradi5g04650, Bradi3g14165, Bradi2g19415, Bradi2g58420, Bradi2g14530, Bradi4g32870, Bradi4g09260, Bradi4g32230, Bradi4g41900,
Bradi1g50522, Bradi3g19070, Bradi2g21951, Bradi1g74161, Bradi3g56507, Bradi1g49810, Bradi3g31541, Bradi4g06010, Bradi2g56330, Bradi2g12053, Bradi1g57520, Bradi3g40994, Bradi5g21715, Bradi1g19490, Bradi2g44854, Bradi1g51584, Bradi2g23641, Bradi2g12937, Bradi3g07510, Bradi1g76726, Bradi3g55602, Bradi5g14060, Bradi3g30075, Bradi4g13770, Bradi3g02077,
Bradi2g23793, Bradi5g14335, Bradi3g59800

Targets with a motif in a conserved element (1205):
Bradi1g00210, Bradi1g00213, Bradi1g00300, Bradi1g00341, Bradi1g00427, Bradi1g00678, Bradi1g00750, Bradi1g01021, Bradi1g01160, Bradi1g01520, Bradi1g01541, Bradi1g01570, Bradi1g01580, Bradi1g01600, Bradi1g01890, Bradi1g03030, Bradi1g03270, Bradi1g03410, Bradi1g04140, Bradi1g04245, Bradi1g04250, Bradi1g04300, Bradi1g04450, Bradi1g04550, Bradi1g04561,
Bradi1g04760, Bradi1g04772, Bradi1g04940, Bradi1g05290, Bradi1g05550, Bradi1g05655, Bradi1g06160, Bradi1g06235, Bradi1g06425, Bradi1g06650, Bradi1g06772, Bradi1g07190, Bradi1g07210, Bradi1g07230, Bradi1g07492, Bradi1g07540, Bradi1g07660, Bradi1g07760, Bradi1g08510, Bradi1g08540, Bradi1g08587, Bradi1g09250, Bradi1g09320, Bradi1g09327, Bradi1g09410,
Bradi1g09455, Bradi1g09470, Bradi1g09700, Bradi1g09860, Bradi1g09950, Bradi1g09970, Bradi1g09990, Bradi1g10300, Bradi1g10330, Bradi1g10605, Bradi1g10910, Bradi1g11130, Bradi1g11330, Bradi1g11465, Bradi1g11525, Bradi1g11740, Bradi1g12497, Bradi1g12550, Bradi1g13020, Bradi1g13340, Bradi1g14200, Bradi1g14690, Bradi1g15370, Bradi1g15780, Bradi1g15820,
Bradi1g15826, Bradi1g16170, Bradi1g16206, Bradi1g16590, Bradi1g17210, Bradi1g17380, Bradi1g17510, Bradi1g17590, Bradi1g17600, Bradi1g17720, Bradi1g17920, Bradi1g18250, Bradi1g18305, Bradi1g18310, Bradi1g18570, Bradi1g18796, Bradi1g19110, Bradi1g19240, Bradi1g19320, Bradi1g19370, Bradi1g19540, Bradi1g19550, Bradi1g19702, Bradi1g19710, Bradi1g19860,
Bradi1g19870, Bradi1g19950, Bradi1g20290, Bradi1g21018, Bradi1g21190, Bradi1g21555, Bradi1g21620, Bradi1g21630, Bradi1g21710, Bradi1g21720, Bradi1g21907, Bradi1g21990, Bradi1g22060, Bradi1g22510, Bradi1g23180, Bradi1g23350, Bradi1g23610, Bradi1g23630, Bradi1g23780, Bradi1g24030, Bradi1g24100, Bradi1g24160, Bradi1g24220, Bradi1g24325, Bradi1g24406,
Bradi1g24450, Bradi1g24835, Bradi1g24870, Bradi1g24930, Bradi1g24940, Bradi1g25175, Bradi1g25370, Bradi1g25420, Bradi1g25790, Bradi1g25860, Bradi1g26980, Bradi1g27290, Bradi1g27460, Bradi1g27735, Bradi1g27820, Bradi1g28267, Bradi1g28273, Bradi1g28326, Bradi1g29220, Bradi1g29672, Bradi1g29990, Bradi1g30300, Bradi1g30580, Bradi1g30656, Bradi1g30940,
Bradi1g31450, Bradi1g31640, Bradi1g31987, Bradi1g32180, Bradi1g32410, Bradi1g33045, Bradi1g33055, Bradi1g33235, Bradi1g33360, Bradi1g33506, Bradi1g33570, Bradi1g33600, Bradi1g33817, Bradi1g34170, Bradi1g34200, Bradi1g34507, Bradi1g34557, Bradi1g34712, Bradi1g34760, Bradi1g34793, Bradi1g34807, Bradi1g34838, Bradi1g34867, Bradi1g34920, Bradi1g34930,
Bradi1g34970, Bradi1g35045, Bradi1g35350, Bradi1g35890, Bradi1g36052, Bradi1g36270, Bradi1g36290, Bradi1g36800, Bradi1g37140, Bradi1g37175, Bradi1g37176, Bradi1g37510, Bradi1g38000, Bradi1g38210, Bradi1g39110, Bradi1g39282, Bradi1g39950, Bradi1g41930, Bradi1g42516, Bradi1g42550, Bradi1g42580, Bradi1g43430, Bradi1g43840, Bradi1g44015, Bradi1g44270,
Bradi1g44307, Bradi1g44777, Bradi1g45361, Bradi1g45695, Bradi1g46360, Bradi1g46410, Bradi1g46415, Bradi1g46580, Bradi1g46831, Bradi1g47150, Bradi1g47160, Bradi1g47330, Bradi1g47557, Bradi1g47696, Bradi1g47743, Bradi1g47970, Bradi1g48020, Bradi1g48110, Bradi1g48130, Bradi1g48140, Bradi1g48230, Bradi1g48240, Bradi1g48275, Bradi1g48278, Bradi1g48311,
Bradi1g48910, Bradi1g49130, Bradi1g49270, Bradi1g49510, Bradi1g49750, Bradi1g49765, Bradi1g49997, Bradi1g50420, Bradi1g50567, Bradi1g50920, Bradi1g51230, Bradi1g51242, Bradi1g51650, Bradi1g52230, Bradi1g52420, Bradi1g52460, Bradi1g53295, Bradi1g53347, Bradi1g53567, Bradi1g53920, Bradi1g54003, Bradi1g54290, Bradi1g54480, Bradi1g54610, Bradi1g54650,
Bradi1g54663, Bradi1g54817, Bradi1g54940, Bradi1g55260, Bradi1g55370, Bradi1g55400, Bradi1g55420, Bradi1g55740, Bradi1g55825, Bradi1g56160, Bradi1g56520, Bradi1g56651, Bradi1g56930, Bradi1g56960, Bradi1g57120, Bradi1g57152, Bradi1g57180, Bradi1g57190, Bradi1g57635, Bradi1g58141, Bradi1g58370, Bradi1g58584, Bradi1g58620, Bradi1g58780, Bradi1g58876,
Bradi1g58896, Bradi1g58911, Bradi1g59030, Bradi1g59587, Bradi1g59792, Bradi1g59883, Bradi1g60500, Bradi1g60531, Bradi1g60540, Bradi1g60670, Bradi1g60720, Bradi1g60800, Bradi1g61380, Bradi1g61477, Bradi1g61740, Bradi1g62672, Bradi1g62800, Bradi1g62900, Bradi1g62950, Bradi1g63050, Bradi1g63147, Bradi1g63805, Bradi1g63823, Bradi1g64310, Bradi1g64597,
Bradi1g64687, Bradi1g64740, Bradi1g64927, Bradi1g64940, Bradi1g65400, Bradi1g65680, Bradi1g65725, Bradi1g65870, Bradi1g65925, Bradi1g65930, Bradi1g66040, Bradi1g66167, Bradi1g66455, Bradi1g67190, Bradi1g67467, Bradi1g67590, Bradi1g67670, Bradi1g67700, Bradi1g67740, Bradi1g68460, Bradi1g68520, Bradi1g69320, Bradi1g69435, Bradi1g69780, Bradi1g69800,
Bradi1g69820, Bradi1g70030, Bradi1g70110, Bradi1g70580, Bradi1g70705, Bradi1g71070, Bradi1g71090, Bradi1g71100, Bradi1g71180, Bradi1g71330, Bradi1g71373, Bradi1g71850, Bradi1g72320, Bradi1g72330, Bradi1g72400, Bradi1g72750, Bradi1g72875, Bradi1g72960, Bradi1g73744, Bradi1g73748, Bradi1g73770, Bradi1g73790, Bradi1g73802, Bradi1g73890, Bradi1g74970,
Bradi1g75200, Bradi1g75500, Bradi1g75620, Bradi1g75750, Bradi1g75960, Bradi1g75990, Bradi1g76130, Bradi1g76470, Bradi1g76510, Bradi1g76910, Bradi1g77330, Bradi1g77435, Bradi1g77470, Bradi1g77500, Bradi1g77690, Bradi1g77710, Bradi1g78014, Bradi1g78440, Bradi1g78540, Bradi1g78680, Bradi1g78690, Bradi2g00226, Bradi2g00240, Bradi2g00245, Bradi2g00247,
Bradi2g00270, Bradi2g00310, Bradi2g00627, Bradi2g00824, Bradi2g00910, Bradi2g01180, Bradi2g01511, Bradi2g01550, Bradi2g02200, Bradi2g02410, Bradi2g02700, Bradi2g02730, Bradi2g02870, Bradi2g02930, Bradi2g02940, Bradi2g03051, Bradi2g03090, Bradi2g03140, Bradi2g03175, Bradi2g03617, Bradi2g03680, Bradi2g03800, Bradi2g04117, Bradi2g04292, Bradi2g04520,
Bradi2g04622, Bradi2g04628, Bradi2g04631, Bradi2g04950, Bradi2g04960, Bradi2g05200, Bradi2g05280, Bradi2g05420, Bradi2g05430, Bradi2g05720, Bradi2g05910, Bradi2g05990, Bradi2g06200, Bradi2g06250, Bradi2g06436, Bradi2g06450, Bradi2g06460, Bradi2g06730, Bradi2g07060, Bradi2g07290, Bradi2g07293, Bradi2g07370, Bradi2g07380, Bradi2g07586, Bradi2g07801,
Bradi2g07852, Bradi2g08322, Bradi2g08570, Bradi2g08980, Bradi2g09700, Bradi2g09707, Bradi2g09737, Bradi2g09810, Bradi2g10270, Bradi2g10570, Bradi2g10681, Bradi2g11160, Bradi2g11380, Bradi2g11520, Bradi2g12100, Bradi2g12110, Bradi2g12115, Bradi2g12140, Bradi2g12280, Bradi2g13133, Bradi2g13180, Bradi2g13310, Bradi2g13380, Bradi2g13523, Bradi2g13820,
Bradi2g14120, Bradi2g14260, Bradi2g14270, Bradi2g14301, Bradi2g14780, Bradi2g14801, Bradi2g14820, Bradi2g14840, Bradi2g15210, Bradi2g15610, Bradi2g15830, Bradi2g15860, Bradi2g15890, Bradi2g15950, Bradi2g15986, Bradi2g15988, Bradi2g16020, Bradi2g16130, Bradi2g16140, Bradi2g16180, Bradi2g16320, Bradi2g16396, Bradi2g16442, Bradi2g16780, Bradi2g16790,
Bradi2g16854, Bradi2g16920, Bradi2g16970, Bradi2g17192, Bradi2g17210, Bradi2g17240, Bradi2g17310, Bradi2g17360, Bradi2g17591, Bradi2g17620, Bradi2g17790, Bradi2g18020, Bradi2g18232, Bradi2g18280, Bradi2g18290, Bradi2g18330, Bradi2g18561, Bradi2g18717, Bradi2g19207, Bradi2g19250, Bradi2g19430, Bradi2g19550, Bradi2g19620, Bradi2g19942, Bradi2g19950,
Bradi2g19997, Bradi2g20170, Bradi2g20893, Bradi2g21050, Bradi2g21185, Bradi2g21317, Bradi2g21330, Bradi2g22000, Bradi2g22535, Bradi2g22770, Bradi2g22940, Bradi2g23017, Bradi2g23085, Bradi2g23207, Bradi2g23230, Bradi2g23670, Bradi2g23906, Bradi2g24030, Bradi2g24390, Bradi2g24400, Bradi2g24410, Bradi2g24670, Bradi2g24737, Bradi2g24950, Bradi2g25180,
Bradi2g25255, Bradi2g25260, Bradi2g25374, Bradi2g25807, Bradi2g25940, Bradi2g26024, Bradi2g26260, Bradi2g26342, Bradi2g26455, Bradi2g26900, Bradi2g27160, Bradi2g28390, Bradi2g30500, Bradi2g31230, Bradi2g31560, Bradi2g31576, Bradi2g31680, Bradi2g32907, Bradi2g33011, Bradi2g33070, Bradi2g33165, Bradi2g34156, Bradi2g34501, Bradi2g34750, Bradi2g34775,
Bradi2g34785, Bradi2g35020, Bradi2g35040, Bradi2g35110, Bradi2g35401, Bradi2g35587, Bradi2g35660, Bradi2g35680, Bradi2g35760, Bradi2g35807, Bradi2g36217, Bradi2g36360, Bradi2g36480, Bradi2g36526, Bradi2g36557, Bradi2g36680, Bradi2g36760, Bradi2g37260, Bradi2g37420, Bradi2g37810, Bradi2g38040, Bradi2g38256, Bradi2g38432, Bradi2g38481, Bradi2g38737,
Bradi2g38755, Bradi2g38791, Bradi2g38870, Bradi2g39641, Bradi2g39695, Bradi2g40046, Bradi2g40170, Bradi2g40582, Bradi2g40600, Bradi2g40670, Bradi2g41140, Bradi2g41150, Bradi2g41220, Bradi2g41495, Bradi2g41660, Bradi2g41915, Bradi2g42210, Bradi2g42280, Bradi2g42471, Bradi2g42490, Bradi2g42523, Bradi2g43155, Bradi2g43742, Bradi2g43770, Bradi2g43890,
Bradi2g44035, Bradi2g44240, Bradi2g44260, Bradi2g44286, Bradi2g44510, Bradi2g44760, Bradi2g44942, Bradi2g45053, Bradi2g45590, Bradi2g45710, Bradi2g45961, Bradi2g45970, Bradi2g46250, Bradi2g46298, Bradi2g46395, Bradi2g46662, Bradi2g46720, Bradi2g46780, Bradi2g46880, Bradi2g46890, Bradi2g47155, Bradi2g47177, Bradi2g47250, Bradi2g47430, Bradi2g47575,
Bradi2g48160, Bradi2g48220, Bradi2g48279, Bradi2g48355, Bradi2g48650, Bradi2g48960, Bradi2g49207, Bradi2g49300, Bradi2g49371, Bradi2g49520, Bradi2g49540, Bradi2g49543, Bradi2g49590, Bradi2g49720, Bradi2g49777, Bradi2g50100, Bradi2g50237, Bradi2g50860, Bradi2g50927, Bradi2g50967, Bradi2g50973, Bradi2g51510, Bradi2g51670, Bradi2g52011, Bradi2g52026,
Bradi2g52030, Bradi2g52130, Bradi2g52170, Bradi2g52250, Bradi2g52350, Bradi2g52790, Bradi2g52850, Bradi2g52920, Bradi2g53027, Bradi2g53050, Bradi2g53182, Bradi2g53235, Bradi2g53250, Bradi2g53470, Bradi2g53760, Bradi2g53770, Bradi2g53870, Bradi2g53970, Bradi2g54030, Bradi2g54120, Bradi2g54240, Bradi2g54927, Bradi2g55040, Bradi2g55320, Bradi2g55417,
Bradi2g55710, Bradi2g55750, Bradi2g55807, Bradi2g55892, Bradi2g55970, Bradi2g56130, Bradi2g56240, Bradi2g56250, Bradi2g56597, Bradi2g56767, Bradi2g56990, Bradi2g57100, Bradi2g57470, Bradi2g57630, Bradi2g57697, Bradi2g57952, Bradi2g58277, Bradi2g58360, Bradi2g58390, Bradi2g58490, Bradi2g58500, Bradi2g58710, Bradi2g58742, Bradi2g58912, Bradi2g59101,
Bradi2g59191, Bradi2g59335, Bradi2g59460, Bradi2g59990, Bradi2g60110, Bradi2g60400, Bradi2g60546, Bradi2g60740, Bradi2g60800, Bradi2g60810, Bradi2g60926, Bradi2g61065, Bradi2g61310, Bradi2g61330, Bradi2g61631, Bradi2g61717, Bradi2g61740, Bradi2g61810, Bradi2g61820, Bradi2g61860, Bradi2g61875, Bradi2g61920, Bradi2g61965, Bradi2g62110, Bradi3g00372,
Bradi3g00420, Bradi3g00430, Bradi3g00690, Bradi3g00840, Bradi3g01087, Bradi3g01190, Bradi3g01398, Bradi3g01412, Bradi3g01560, Bradi3g01667, Bradi3g01817, Bradi3g01980, Bradi3g02024, Bradi3g02487, Bradi3g02497, Bradi3g02606, Bradi3g02710, Bradi3g02890, Bradi3g02900, Bradi3g02980, Bradi3g02990, Bradi3g03130, Bradi3g03140, Bradi3g03170, Bradi3g03270,
Bradi3g03280, Bradi3g03680, Bradi3g03690, Bradi3g04015, Bradi3g04140, Bradi3g04467, Bradi3g04480, Bradi3g04500, Bradi3g04705, Bradi3g04800, Bradi3g04810, Bradi3g04880, Bradi3g04947, Bradi3g05480, Bradi3g06562, Bradi3g06680, Bradi3g06745, Bradi3g06860, Bradi3g07160, Bradi3g07170, Bradi3g07270, Bradi3g07820, Bradi3g07965, Bradi3g08350, Bradi3g08370,
Bradi3g08380, Bradi3g08710, Bradi3g08715, Bradi3g08900, Bradi3g09330, Bradi3g09560, Bradi3g10190, Bradi3g12720, Bradi3g12760, Bradi3g12950, Bradi3g13090, Bradi3g13540, Bradi3g13580, Bradi3g13585, Bradi3g13615, Bradi3g13715, Bradi3g14090, Bradi3g14781, Bradi3g15180, Bradi3g15530, Bradi3g15535, Bradi3g15570, Bradi3g15905, Bradi3g16192, Bradi3g16990,
Bradi3g17140, Bradi3g17147, Bradi3g17170, Bradi3g17232, Bradi3g17960, Bradi3g18061, Bradi3g19052, Bradi3g19060, Bradi3g19077, Bradi3g19310, Bradi3g19520, Bradi3g19530, Bradi3g20590, Bradi3g20610, Bradi3g20670, Bradi3g21500, Bradi3g21661, Bradi3g22960, Bradi3g24667, Bradi3g24710, Bradi3g26385, Bradi3g26741, Bradi3g26980, Bradi3g27081, Bradi3g27252,
Bradi3g27370, Bradi3g27420, Bradi3g27630, Bradi3g27660, Bradi3g27775, Bradi3g28280, Bradi3g28520, Bradi3g28598, Bradi3g29060, Bradi3g29070, Bradi3g29590, Bradi3g30156, Bradi3g30165, Bradi3g30180, Bradi3g30600, Bradi3g30610, Bradi3g30660, Bradi3g30690, Bradi3g30790, Bradi3g31115, Bradi3g31767, Bradi3g31865, Bradi3g31890, Bradi3g32407, Bradi3g32441,
Bradi3g32459, Bradi3g32460, Bradi3g32530, Bradi3g32551, Bradi3g32610, Bradi3g32757, Bradi3g32931, Bradi3g33100, Bradi3g33365, Bradi3g33377, Bradi3g33390, Bradi3g33470, Bradi3g33490, Bradi3g33570, Bradi3g33920, Bradi3g34375, Bradi3g34580, Bradi3g35130, Bradi3g36167, Bradi3g36357, Bradi3g36437, Bradi3g36450, Bradi3g36930, Bradi3g36950, Bradi3g37060,
Bradi3g37520, Bradi3g37580, Bradi3g37630, Bradi3g37900, Bradi3g37906, Bradi3g37967, Bradi3g38200, Bradi3g38430, Bradi3g39370, Bradi3g40392, Bradi3g40395, Bradi3g40907, Bradi3g41007, Bradi3g41010, Bradi3g41080, Bradi3g41190, Bradi3g41415, Bradi3g41530, Bradi3g41590, Bradi3g41834, Bradi3g42080, Bradi3g42440, Bradi3g42710, Bradi3g43300, Bradi3g44120,
Bradi3g44130, Bradi3g44217, Bradi3g44590, Bradi3g45450, Bradi3g45900, Bradi3g46470, Bradi3g46570, Bradi3g47015, Bradi3g47190, Bradi3g47510, Bradi3g47580, Bradi3g47800, Bradi3g48097, Bradi3g48110, Bradi3g48840, Bradi3g48860, Bradi3g48870, Bradi3g48997, Bradi3g49197, Bradi3g49370, Bradi3g49467, Bradi3g49480, Bradi3g49500, Bradi3g50397, Bradi3g50800,
Bradi3g51437, Bradi3g51577, Bradi3g51700, Bradi3g52030, Bradi3g52470, Bradi3g52670, Bradi3g52847, Bradi3g53130, Bradi3g53720, Bradi3g54377, Bradi3g54500, Bradi3g54597, Bradi3g54700, Bradi3g54710, Bradi3g54980, Bradi3g55080, Bradi3g55520, Bradi3g55690, Bradi3g55710, Bradi3g56129, Bradi3g56170, Bradi3g56801, Bradi3g56870, Bradi3g56975, Bradi3g57425,
Bradi3g57710, Bradi3g57820, Bradi3g59790, Bradi3g60027, Bradi3g60040, Bradi3g60483, Bradi3g60640, Bradi3g60710, Bradi3g60720, Bradi4g00363, Bradi4g00450, Bradi4g00510, Bradi4g00590, Bradi4g00610, Bradi4g00620, Bradi4g00780, Bradi4g01250, Bradi4g01270, Bradi4g01290, Bradi4g02240, Bradi4g02390, Bradi4g02430, Bradi4g02665, Bradi4g02940, Bradi4g03097,
Bradi4g03107, Bradi4g03114, Bradi4g03810, Bradi4g03820, Bradi4g04691, Bradi4g04725, Bradi4g05469, Bradi4g05600, Bradi4g06017, Bradi4g06290, Bradi4g06710, Bradi4g06850, Bradi4g06960, Bradi4g06970, Bradi4g07330, Bradi4g07390, Bradi4g07451, Bradi4g07534, Bradi4g07854, Bradi4g07930, Bradi4g08070, Bradi4g08097, Bradi4g08720, Bradi4g09202, Bradi4g10101,
Bradi4g10280, Bradi4g10500, Bradi4g10686, Bradi4g11080, Bradi4g12087, Bradi4g12200, Bradi4g13420, Bradi4g13431, Bradi4g13750, Bradi4g13830, Bradi4g13836, Bradi4g14170, Bradi4g14580, Bradi4g14584, Bradi4g14714, Bradi4g14881, Bradi4g16857, Bradi4g19110, Bradi4g19947, Bradi4g20520, Bradi4g20542, Bradi4g20547, Bradi4g23470, Bradi4g23944, Bradi4g24770,
Bradi4g25165, Bradi4g25780, Bradi4g25990, Bradi4g25998, Bradi4g26233, Bradi4g26487, Bradi4g26560, Bradi4g26655, Bradi4g26776, Bradi4g28850, Bradi4g28874, Bradi4g28877, Bradi4g28930, Bradi4g28940, Bradi4g29008, Bradi4g29075, Bradi4g29370, Bradi4g29506, Bradi4g29870, Bradi4g29920, Bradi4g30070, Bradi4g30140, Bradi4g30160, Bradi4g30170, Bradi4g30380,
Bradi4g30450, Bradi4g30460, Bradi4g30667, Bradi4g30892, Bradi4g31508, Bradi4g31760, Bradi4g32010, Bradi4g32050, Bradi4g32090, Bradi4g32315, Bradi4g32720, Bradi4g32840, Bradi4g33315, Bradi4g33420, Bradi4g33500, Bradi4g33690, Bradi4g34450, Bradi4g34550, Bradi4g34637, Bradi4g34656, Bradi4g34755, Bradi4g35070, Bradi4g35110, Bradi4g35590, Bradi4g35655,
Bradi4g35690, Bradi4g35740, Bradi4g35760, Bradi4g35960, Bradi4g36210, Bradi4g36507, Bradi4g36570, Bradi4g36580, Bradi4g37160, Bradi4g37267, Bradi4g37930, Bradi4g38210, Bradi4g38270, Bradi4g38350, Bradi4g38363, Bradi4g38580, Bradi4g38591, Bradi4g38770, Bradi4g38822, Bradi4g39381, Bradi4g39400, Bradi4g39987, Bradi4g40040, Bradi4g40550, Bradi4g40790,
Bradi4g40990, Bradi4g41000, Bradi4g41021, Bradi4g41070, Bradi4g41137, Bradi4g41180, Bradi4g41597, Bradi4g41610, Bradi4g42040, Bradi4g42330, Bradi4g43920, Bradi4g44325, Bradi4g44480, Bradi4g44490, Bradi4g44740, Bradi4g44770, Bradi4g44832, Bradi4g45254, Bradi5g01450, Bradi5g01880, Bradi5g02322, Bradi5g02930, Bradi5g02957, Bradi5g03086, Bradi5g03643,
Bradi5g03860, Bradi5g04075, Bradi5g07541, Bradi5g07760, Bradi5g08320, Bradi5g08591, Bradi5g08970, Bradi5g09230, Bradi5g09356, Bradi5g09430, Bradi5g09817, Bradi5g10170, Bradi5g10380, Bradi5g10390, Bradi5g10404, Bradi5g10416, Bradi5g10630, Bradi5g10970, Bradi5g11810, Bradi5g12055, Bradi5g12442, Bradi5g12640, Bradi5g12704, Bradi5g12865, Bradi5g13230,
Bradi5g13790, Bradi5g13800, Bradi5g13870, Bradi5g13880, Bradi5g14260, Bradi5g15167, Bradi5g15190, Bradi5g15200, Bradi5g15427, Bradi5g15767, Bradi5g16330, Bradi5g16360, Bradi5g16530, Bradi5g16817, Bradi5g16980, Bradi5g17290, Bradi5g17600, Bradi5g18680, Bradi5g19060, Bradi5g19840, Bradi5g20210, Bradi5g20330, Bradi5g20425, Bradi5g20520, Bradi5g20810,
Bradi5g21080, Bradi5g21850, Bradi5g22560, Bradi5g22640, Bradi5g22780, Bradi5g22854, Bradi5g23130, Bradi5g23210, Bradi5g23242, Bradi5g23330, Bradi5g23520, Bradi5g23770, Bradi5g24080, Bradi5g24090, Bradi5g24415, Bradi5g24420, Bradi5g24595, Bradi5g25113, Bradi5g25291, Bradi5g25427, Bradi5g25460, Bradi5g25467, Bradi5g25500, Bradi5g25730, Bradi5g26240,
Bradi5g26812, Bradi5g26861, Bradi5g26880, Bradi5g26980, Bradi5g27053
